Organism: Chara braunii
Source: MapMan bin assignment (PLAZA 5.0)

Genes assigned to this bin (1):
- CBR_g32692

MapMan bin: Protein biosynthesis > ribosome biogenesis > large ribosomal subunit (LSU) > LSU processome > pre-60S ribosomal subunit nuclear assembly > ARPF2-ARRS1 assembly complex > component ARPF2
Identifier: 17.1.2.2.1.11.1
Parent bin: Protein biosynthesis > ribosome biogenesis > large ribosomal subunit (LSU) > LSU processome > pre-60S ribosomal subunit nuclear assembly > ARPF2-ARRS1 assembly complex
